A KEGG organism pathway
Organism: Desulfovibrio legallii GTC18478
Derived from the reference map by orthology, which does not show that the pathway is active here.
Only part of this genome's gene assignments is listed here.

Reactions
  L-Glutamate <=> Ammonia. L-Glutamate + NADP+ + H2O <=> 2-Oxoglutarate + Ammonia + NADPH + H+ (R00248, EC 1.4.1.4). Catalysed by glutamate dehydrogenase (NADP+): gdhA (GTC18478_02650).
  Hydroxylamine => Ammonia. Ammonia + NAD+ + H2O <=> Hydroxylamine + NADH + H+ (R00143, EC 1.7.99.1). Catalysed by hydroxylamine reductase: hcp (GTC18478_12340).

This pathway is Nitrogen metabolism - Desulfovibrio legallii GTC18478.
KEGG pathway dlg00910
Class: Metabolism > Energy metabolism
